Galactose metabolism in Corynebacterium auriscanis

Class: Carbohydrate metabolism. Proteins placed by automatic annotation (unreviewed entries).

Member: UDP-glucose--hexose-1-phosphate uridylyltransferase (EC 2.7.7.12). Genes: MA47_06630 (A0A0A2DLK2)
  alpha-D-galactose 1-phosphate + UDP-alpha-D-glucose = alpha-D-glucose 1-phosphate + UDP-alpha-D-galactose [RHEA:13989]
Member: UDP-glucose 4-epimerase (EC 5.1.3.2). Genes: MA47_10730 (A0A0A2DJG8)
  UDP-alpha-D-glucose = UDP-alpha-D-galactose [RHEA:22168]
